A KEGG organism pathway
Organism: Streptomyces violaceoruber (Prokaryotes > Bacteria > Actinomycetota > Streptomyces)
Genes are placed on KEGG's reference pathway by orthology. The organism may not use every step.

## Genes
  B1H20_05185: proteasome ATPase [K13527]
  B1H20_05160: proteasome subunit alpha [K03432; EC 3.4.25.1]
  B1H20_05165: proteasome subunit beta [K03433; EC 3.4.25.1]

Name of this pathway: Proteasome - Streptomyces violaceoruber
KEGG pathway svu03050
Class: Genetic Information Processing > Folding, sorting and degradation
